A KEGG organism pathway
Organism: Tenuifilum thalassicum (Prokaryotes > Bacteria > Bacteroidota > Tenuifilum)
Genes are placed on KEGG's reference pathway by orthology. The organism may not use every step.

## Reactions
L-Tyrosine <=> 3-(4-Hydroxyphenyl)pyruvate. L-Tyrosine + 2-Oxoglutarate <=> 3-(4-Hydroxyphenyl)pyruvate + L-Glutamate (R00734, EC 2.6.1.1, 2.6.1.9). Catalysed by aspartate aminotransferase: FHG85_11725, FHG85_07780; histidinol-phosphate aminotransferase: hisC (FHG85_07150).
Prephenate => 3-(4-Hydroxyphenyl)pyruvate. Prephenate + NAD+ <=> 3-(4-Hydroxyphenyl)pyruvate + CO2 + NADH + H+ (R01728, EC 1.3.1.12). Catalysed by prephenate dehydrogenase: FHG85_10110.

The pathway described above: Novobiocin biosynthesis - Tenuifilum thalassicum
KEGG pathway ttz00401
Class: Metabolism > Biosynthesis of other secondary metabolites
